EMBL GEMs Nocardia brasiliensis ATCC 700358 HUJEG 1: Starch and sucrose metabolism
Organism: Nocardia brasiliensis ATCC 700358 HUJEG 1
3 reactions and 3 genes.
The model file names no subsystems; reactions are grouped by the subsystem or pathway that their identifiers have in BiGG, VMH, KEGG or MetaCyc, so a group may be only a fragment of its pathway.

- H2O + Cellobiose => 2 D-Glucose in the cytosol. Beta-glucosidase (EC 3.2.1.74), encoded by WP_014981152.1.
- H2O + Maltose => 2 D-Glucose in the cytosol. Alpha glucosidase (EC 3.2.1.20), encoded by WP_041562496.1.
- Maltose + Phosphate => D-Glucose + Beta D Glucose 1 phosphate in the cytosol. Maltose phosphorylase (EC 2.4.1.8), encoded by WP_014985173.1.

Genes: WP_014981152.1, WP_041562496.1, WP_014985173.1